Cysteine Metabolism in Flavobacterium terrigena DSM 17934
Subsystem of EMBL GEMs Flavobacterium terrigena DSM 17934, a genome-scale metabolic model of Flavobacterium terrigena DSM 17934. It holds 14 reactions and 18 genes.
The model file names no subsystems; reactions are grouped by the subsystem or pathway that their identifiers have in BiGG, VMH, KEGG or MetaCyc, so a group may be only a fragment of its pathway.

reaction | equation | compartment | EC | gene rule | PMID
Alanyl aminopeptidase (cys-gly) | Cys-Gly + H2O → L-Cysteine + Glycine | cytosol | 3.4.13.18 | WP_091307568.1 or WP_091313954.1 or WP_091314623.1 | -
Cysteine synthase  Thiosulfate | O-Acetyl-L-serine + Reduced thioredoxin + Thiosulfate ⇌ Acetate + L-Cysteine + H+ + Sulfite + Oxidized thioredoxin | cytosol | 2.5.1.47, 2.5.1.49, 4.2.99.8 | WP_091310067.1 | -
Cysteine Desulfhydrase | L-Cysteine + H2O → Hydrogen sulfide + Ammonium + Pyruvate | cytosol | 4.4.1.8 | WP_091309494.1 or WP_091311908.1 or WP_091313366.1 | -
Cysteine synthase | O-Acetyl-L-serine + Hydrogen sulfide → Acetate + L-Cysteine + H+ | cytosol | 2.5.1.65 | WP_091310067.1 | -
Cysteine desulfurase | L-Cysteine → L-Alanine + Sulfur | cytosol | - | WP_091313954.1 | -
Cysteine transaminase | 2-Oxoglutarate + L-Cysteine ⇌ L-Glutamate + Mercaptopyruvate | cytosol | 2.6.1.3 | WP_091309981.1 | -
Cysteine synthase | O-Acetyl-L-serine + Hydrogen sulfide → Acetate + L-Cysteine | cytosol | 2.5.1.47, 2.5.1.65 | WP_091310067.1 | -
Sulfite reductase  NADPH2 | 5 H+ + 3 NADPH + Sulfite → 3 H2O + Hydrogen sulfide + 3 NADP+ | cytosol | 1.8.1.2 | WP_091310056.1 and WP_091310060.1 | -
Sulfate adenyltransferase | ATP + GTP + H2O + Sulfate → Adenosine 5'-phosphosulfate + GDP + Phosphate + Diphosphate | cytosol | 2.7.7.4 | WP_091309379.1 or (WP_091310074.1 and WP_091310078.1) | -
Adenylyl-sulfate kinase | Adenosine 5'-phosphosulfate + ATP → ADP + H+ + 3'-Phosphoadenylyl sulfate | cytosol | 2.7.1.25 | WP_091308637.1 or (WP_091310074.1 and WP_091310078.1) | -
Phosphoadenylyl-sulfate reductase (thioredoxin) | 3'-Phosphoadenylyl sulfate + Reduced thioredoxin → 2 H+ + Adenosine 3',5'-bisphosphate + Sulfite + Oxidized thioredoxin | cytosol | 1.8.4.8 | WP_091315057.1 | -
3',5'-bisphosphate nucleotidase | H2O + Adenosine 3',5'-bisphosphate → AMP + Phosphate | cytosol | 3.1.3.7 | WP_091310233.1 | -
Serine O-acetyltransferase | Acetyl-CoA + L-Serine ⇌ O-Acetyl-L-serine + CoA | cytosol | 2.3.1.30 | WP_091308811.1 or WP_091310070.1 | -
O-acetyl-L-serine sulfhydrylase | O-Acetyl-L-serine + Thiosulfate → Acetate + S-Sulfo-L-cysteine | cytosol | 2.5.1.47 | WP_091310067.1 | -